A KEGG organism pathway
Organism: Dendrobium catenatum (Eukaryotes > Plants > Monocots > Orchid family)
Derived from the reference map by orthology, which does not show that the pathway is active here.

[Reactions]
- 3,4-Dihydroxy-L-phenylalanine => 4,5-seco-Dopa. 3,4-Dihydroxy-L-phenylalanine + Oxygen <=> 4,5-seco-Dopa (R08836, EC 1.13.11.-). Catalysed by 4,5-DOPA dioxygenase extradiol: 110111635, 110107164, 110107174.
- 3,4-Dihydroxy-L-phenylalanine => Dopamine. 3,4-Dihydroxy-L-phenylalanine <=> Dopamine + CO2 (R02080, EC 4.1.1.28). Catalysed by aromatic-L-amino-acid/L-tryptophan decarboxylase: 110112714, 110099016, 110115752.

Name of this pathway: Betalain biosynthesis - Dendrobium catenatum
KEGG pathway dct00965
Class: Metabolism > Biosynthesis of other secondary metabolites
